UDP-N-acetyl-alpha-D-glucosamine biosynthesis in Nesterenkonia sedimenti

Class: Nucleotide-sugar biosynthesis. Proteins placed by automatic annotation (unreviewed entries).

Sub-pathway: UDP-N-acetyl-alpha-D-glucosamine from N-acetyl-alpha-D-glucosamine 1-phosphate
Step 1 of 1: UDP-N-acetylglucosamine diphosphorylase (EC 2.7.7.23); glucosamine-1-phosphate N-acetyltransferase (EC 2.3.1.157). Genes: glmU (HGQ17_02585, A0A7X8YCY3)
  N-acetyl-alpha-D-glucosamine 1-phosphate + UTP + H(+) = UDP-N-acetyl-alpha-D-glucosamine + diphosphate [RHEA:13509]
  alpha-D-glucosamine 1-phosphate + acetyl-CoA = N-acetyl-alpha-D-glucosamine 1-phosphate + CoA + H(+) [RHEA:13725]
